Organism: Medicago truncatula
Source: MapMan bin assignment (PLAZA 5.0)

Genes assigned to this bin (2):
- Medtr6g090030
- Medtr8g102330

MapMan bin: Cytoskeleton organisation > microfilament network > actin polymerisation > profilin actin nucleation protein
Identifier: 20.2.2.3
Parent bin: Cytoskeleton organisation > microfilament network > actin polymerisation
